One subsystem of EMBL GEMs Actinoplanes rectilineatus NRRL B 16090, a genome-scale metabolic model of Actinoplanes rectilineatus NRRL B 16090: 9 reactions and 16 genes.
The model file names no subsystems; reactions are grouped by the subsystem or pathway that their identifiers have in BiGG, VMH, KEGG or MetaCyc, so a group may be only a fragment of its pathway.

1. D-serine dehydrogenase
   Nicotinamide adenine dinucleotide phosphate + D-Serine <=> 2-Aminomalonate semialdehyde + H+ + Nicotinamide adenine dinucleotide phosphate - reduced  (cytosol)
   Genes: WP_045740139.1

2. L-serine dehydrogenase, EC 1.1.1.276
   Nicotinamide adenine dinucleotide phosphate + L-Serine <=> 2-Aminomalonate semialdehyde + H+ + Nicotinamide adenine dinucleotide phosphate - reduced  (cytosol)
   Genes: WP_045740139.1 or WP_045747867.1

3. Glycerate kinase, EC 2.7.1.31
   ATP + (R)-Glycerate => D-Glycerate 2-phosphate + ADP + H+  (cytosol)
   Genes: WP_045744573.1

4. Phosphoglycerate dehydrogenase, EC 1.1.1.95
   3-Phospho-D-glycerate + Nicotinamide adenine dinucleotide => 3-Phosphohydroxypyruvate + H+ + Nicotinamide adenine dinucleotide - reduced  (cytosol)
   Genes: WP_045742484.1 or WP_083449336.1 or WP_083449611.1

5. Phosphoserine transaminase, EC 2.6.1.52
   3-Phosphohydroxypyruvate + L-Glutamate => 2-Oxoglutarate + O-Phospho-L-serine  (cytosol)
   Genes: WP_045740570.1

6. Phosphoserine phosphatase (L-serine), EC 3.1.3.3
   H2O + O-Phospho-L-serine => Phosphate + L-Serine  (cytosol)
   Genes: WP_045740512.1 or WP_045744480.1

7. Glycine hydroxymethyltransferase, reversible, EC 2.1.2.1
   L-Serine + 5,6,7,8-Tetrahydrofolate <=> Glycine + H2O + 5,10-Methylenetetrahydrofolate  (cytosol)
   Genes: WP_045742413.1 or WP_045745381.1

8. L-serine deaminase, EC 4.3.1.19
   L-Serine => Ammonium + Pyruvate  (cytosol)
   Genes: WP_045743977.1 or WP_045746541.1 or WP_045747119.1

9. L-threonine dehydrogenase, EC 1.1.1.103
   Nicotinamide adenine dinucleotide + L-Threonine => L-2-Amino-3-oxobutanoate + H+ + Nicotinamide adenine dinucleotide - reduced  (cytosol)
   Genes: WP_045746888.1 or WP_045748106.1

Genes: WP_045740139.1, WP_045742413.1, WP_045745381.1, WP_045744573.1, WP_045747867.1, WP_045742484.1, WP_083449336.1, WP_083449611.1, WP_045740570.1, WP_045740512.1, WP_045744480.1, WP_045743977.1, WP_045746541.1, WP_045747119.1, WP_045746888.1, WP_045748106.1

Subsystem: Glycine and Serine Metabolism